Mannan Metabolism in Bacillus litoralis C44
Subsystem of EMBL GEMs Bacillus litoralis C44, a genome-scale metabolic model of Bacillus litoralis C44. It holds 6 reactions and 2 genes.
The model file names no subsystems; reactions are grouped by the subsystem or pathway that their identifiers have in BiGG, VMH, KEGG or MetaCyc, so a group may be only a fragment of its pathway.

1. Hydrolysis of galactomannan (extracellular)
   149 H2O + Galactomannan (n=600 repeat units mannose, alpha-1,4 man) => 150 Galactomannan(n=4 repeat units mannose, alpha-1,4 man)  (extracellular space)
   Genes: WP_066325408.1

2. Hydrolysis of galactomannan (extracellular)
   99 H2O + Galactomannan (n=600 repeat units mannose, alpha-1,4 man) => 100 Galactomannan(n=6 repeat units mannose, alpha-1,4 man)  (extracellular space)
   Genes: WP_066325408.1

3. Hydrolysis of galactomannan (extracellular)
   124 H2O + Galactomannan (n=600 repeat units mannose, alpha-1,4 man) => 75 Galactomannan(n=4 repeat units mannose, alpha-1,4 man) + 50 Galactomannan(n=6 repeat units mannose, alpha-1,4 man)  (extracellular space)
   Genes: WP_066325408.1

4. Mannase
   H2O + Mannotetraose => D-Mannose + Mannotriose (beta-1,4)  (cytosol)
   Genes: WP_066329526.1

5. Mannase
   H2O + Mannotriose (beta-1,4) => D-Mannose + Mannobiose (beta-1,4)  (cytosol)
   Genes: WP_066329526.1

6. Mannase
   H2O + Mannobiose (beta-1,4) => 2 D-Mannose  (cytosol)
   Genes: WP_066329526.1

Genes: WP_066325408.1, WP_066329526.1